Folate transport and metabolism - Alistipes dispar
KEGG pathway ada04981
Organism: Alistipes dispar (Prokaryotes > Bacteria > Bacteroidota > Alistipes)
Projected from a reference pathway through KEGG orthologs, so not all of it need apply to this organism.
Class: Organismal Systems > Digestive system

Genes:
A5CPEGH6_16980: 5-formyltetrahydrofolate cyclo-ligase [K01934; EC 6.3.3.2]
dfrA (A5CPEGH6_16730): dihydrofolate reductase [K00287; EC 1.5.1.3]
glyA (A5CPEGH6_21860): serine hydroxymethyltransferase [K00600; EC 2.1.2.1]
A5CPEGH6_16720: hypothetical protein [K00560; EC 2.1.1.45]
metH (A5CPEGH6_06960): methionine synthase [K00548; EC 2.1.1.13]
